A KEGG organism pathway
Organism: Eggerthella lenta (Prokaryotes > Bacteria > Actinomycetota > Eggerthella)
Genes are placed on KEGG's reference pathway by orthology. The organism may not use every step.

## Genes
* Elen_2158: preprotein translocase, SecY subunit [K03076]
* Elen_2131: preprotein translocase, SecE subunit [K03073]
* Elen_1753: preprotein translocase, SecG subunit [K03075]
* Elen_0984: protein-export membrane protein SecD [K12257]
* Elen_3121: 60 kDa inner membrane insertion protein [K03217]
* Elen_2000: preprotein translocase, SecA subunit [K03070; EC 7.4.2.8]
* Elen_1376: signal recognition particle protein [K03106; EC 3.6.5.4]
* ffs (Elen_R0015): SRP RNA; RNA component of signal recognition particle [K01983]
* Elen_1371: signal recognition particle-docking protein FtsY [K03110]
* Elen_0052: sec-independent translocation protein mttA/Hcf106 [K03116]
* Elen_1430: sec-independent translocation protein mttA/Hcf106 [K03116]
* Elen_2240: twin-arginine translocation protein, TatA/E family subunit [K03116]
* Elen_2831: Sec-independent protein translocase, TatC subunit [K03118]
* Elen_1382: signal peptidase I [K03100; EC 3.4.21.89]
* Elen_1383: signal peptidase I [K03100; EC 3.4.21.89]
* Elen_1558: lipoprotein signal peptidase [K03101; EC 3.4.23.36]

This pathway is Protein export - Eggerthella lenta.
KEGG pathway ele03060
Class: Genetic Information Processing > Folding, sorting and degradation

The protein export is the active transport of proteins from the cytoplasm to the exterior of the cell, or to the periplasmic compartment in Gram-negative bacteria. The sec dependent pathway is the general protein export system that transports newly synthesized proteins into or across the cell membrane. The translocation channel is formed from a conserved trimeric membrane protein complex, called the Sec61/SecY complex. The twin-arginine translocation (Tat) pathway is another protein transport system that transports folded proteins in bacteria, archaea, and chloroplasts. Many Tat systems comprise three functionally different membrane proteins, TatA, TatB, and TatC, but TatA and TatE seem to have overlapping functions, with TatA having by far the more important role.
